Aminoacyl-tRNA synthetases in Limosilactobacillus reuteri sub reuteri DSM 20016

Genome GCF_000016825.1 (Bacilli); 23 of 26 orthologous groups present.

- AlaS, Alanyl-tRNA synthetase (COG0013; EC 6.1.1.7): LREU_RS02775 (WP_003667637.1, 884 aa)
  tRNA(Ala) + L-alanine + ATP = L-alanyl-tRNA(Ala) + AMP + diphosphate
- AsnS, Aspartyl/asparaginyl-tRNA synthetase (COG0017; EC 6.1.1.22): LREU_RS09810 (WP_011953603.1, 432 aa)
  tRNA(Asn) + L-asparagine + ATP = L-asparaginyl-tRNA(Asn) + AMP + diphosphate + H(+)
- ArgS, Arginyl-tRNA synthetase (COG0018; EC 6.1.1.19): LREU_RS06645 (WP_003668521.1, 562 aa)
  tRNA(Arg) + L-arginine + ATP = L-arginyl-tRNA(Arg) + AMP + diphosphate
- AspS, Aspartyl-tRNA synthetase (COG0173; EC 6.1.1.12): LREU_RS03890 (WP_003668146.1, 600 aa)
  tRNA(Asp) + L-aspartate + ATP = L-aspartyl-tRNA(Asp) + AMP + diphosphate
- CysS, Cysteinyl-tRNA synthetase (COG0215; EC 6.1.1.16): LREU_RS01590 (WP_003673191.1, 470 aa)
  tRNA(Cys) + L-cysteine + ATP = L-cysteinyl-tRNA(Cys) + AMP + diphosphate
- GatA, Asp-tRNAAsn/Glu-tRNAGln amidotransferase A subunit or related amidase (COG0154; EC 6.3.5.7): LREU_RS04570 (WP_011953456.1, 637 aa), LREU_RS07565 (WP_003668756.1, 490 aa)
  L-glutamyl-tRNA(Gln) + L-glutamine + ATP + H2O = L-glutaminyl-tRNA(Gln) + L-glutamate + ADP + phosphate + H(+)
- GatB, Asp-tRNAAsn/Glu-tRNAGln amidotransferase B subunit (COG0064): LREU_RS07560 (WP_003668754.1, 474 aa)
- GatC, Asp-tRNAAsn/Glu-tRNAGln amidotransferase C subunit (COG0721): LREU_RS07570 (WP_003668759.1, 105 aa)
- GlyS, Glycyl-tRNA synthetase beta subunit (COG0751; EC 6.1.1.14): LREU_RS03975 (WP_003668126.1, 691 aa)
  tRNA(Gly) + glycine + ATP = glycyl-tRNA(Gly) + AMP + diphosphate
- GlyQ, Glycyl-tRNA synthetase alpha subunit (COG0752; EC 6.1.1.14): LREU_RS03970 (WP_003668127.1, 328 aa)
  tRNA(Gly) + glycine + ATP = glycyl-tRNA(Gly) + AMP + diphosphate
- HisS, Histidyl-tRNA synthetase (COG0124; EC 6.1.1.21): LREU_RS09530 (WP_003669315.1, 433 aa), LREU_RS09620 (WP_003669340.1, 425 aa)
  tRNA(His) + L-histidine + ATP = L-histidyl-tRNA(His) + AMP + diphosphate + H(+)
- IleS, Isoleucyl-tRNA synthetase (COG0060; EC 6.1.1.5): LREU_RS03245 (WP_012390521.1, 931 aa)
  tRNA(Ile) + L-isoleucine + ATP = L-isoleucyl-tRNA(Ile) + AMP + diphosphate
- LeuS, Leucyl-tRNA synthetase (COG0495; EC 6.1.1.4): LREU_RS06780 (WP_003668546.1, 806 aa)
  tRNA(Leu) + L-leucine + ATP = L-leucyl-tRNA(Leu) + AMP + diphosphate
- LysU, Lysyl-tRNA synthetase (class II) (COG1190; EC 6.1.1.6): LREU_RS01385 (WP_003667268.1, 508 aa)
  tRNA(Lys) + L-lysine + ATP = L-lysyl-tRNA(Lys) + AMP + diphosphate
- MetG, Methionyl-tRNA synthetase (COG0143; EC 6.1.1.10): LREU_RS01080 (WP_003667184.1, 675 aa)
  tRNA(Met) + L-methionine + ATP = L-methionyl-tRNA(Met) + AMP + diphosphate
- PheS, Phenylalanyl-tRNA synthetase alpha subunit (COG0016; EC 6.1.1.20): LREU_RS06385 (WP_003668455.1, 348 aa)
  tRNA(Phe) + L-phenylalanine + ATP = L-phenylalanyl-tRNA(Phe) + AMP + diphosphate + H(+)
- PheT, Phenylalanyl-tRNA synthetase beta subunit (COG0072; EC 6.1.1.20): LREU_RS06380 (WP_003668452.1, 805 aa)
  tRNA(Phe) + L-phenylalanine + ATP = L-phenylalanyl-tRNA(Phe) + AMP + diphosphate + H(+)
- ProS, Prolyl-tRNA synthetase (COG0442; EC 6.1.1.15): LREU_RS03725 (WP_003668190.1, 577 aa)
  tRNA(Pro) + L-proline + ATP = L-prolyl-tRNA(Pro) + AMP + diphosphate
- SerS, Seryl-tRNA synthetase (COG0172; EC 6.1.1.11): LREU_RS00495 (WP_003669649.1, 435 aa)
  (1) tRNA(Ser) + L-serine + ATP = L-seryl-tRNA(Ser) + AMP + diphosphate + H(+). (2) tRNA(Sec) + L-serine + ATP = L-seryl-tRNA(Sec) + AMP + diphosphate + H(+)
- TrpS, Tryptophanyl-tRNA synthetase (COG0180; EC 6.1.1.2): LREU_RS01050 (WP_003667176.1, 340 aa)
  tRNA(Trp) + L-tryptophan + ATP = L-tryptophyl-tRNA(Trp) + AMP + diphosphate + H(+)
- TyrS, Tyrosyl-tRNA synthetase (COG0162; EC 6.1.1.1): LREU_RS00745 (WP_011953375.1, 416 aa)
  tRNA(Tyr) + L-tyrosine + ATP = L-tyrosyl-tRNA(Tyr) + AMP + diphosphate + H(+)
- ThrS, Threonyl-tRNA synthetase (COG0441; EC 6.1.1.3): LREU_RS09695 (WP_011953599.1, 601 aa)
  tRNA(Thr) + L-threonine + ATP = L-threonyl-tRNA(Thr) + AMP + diphosphate + H(+)
- ValS, Valyl-tRNA synthetase (COG0525; EC 6.1.1.9): LREU_RS02630 (WP_003667595.1, 884 aa)
  tRNA(Val) + L-valine + ATP = L-valyl-tRNA(Val) + AMP + diphosphate
Not found in this genome: GRS1 (COG0423), LysS (COG1384), SepRS (COG2024)
